Fatty acid synthesis in Coprococcus comes ERR1204042
Subsystem of AGORA2 Coprococcus comes ERR1204042, a genome-scale metabolic model of Coprococcus comes ERR1204042, version 2.01. It holds 88 reactions and 7 genes.

- proton + Malonyl-[acyl-carrier protein] + Octanoyl-ACP (n-C8:0ACP) => 3-Oxodecanoyl-[acyl-carrier protein] + acyl carrier protein + Carbon dioxide in the cytosol. 3-oxoacyl-[acyl-carrier-protein] synthase (n-C10:0) (EC 2.3.1.41), encoded by ERR1204042.contigs.RAST.CDS.474 and ERR1204042.contigs.RAST.CDS.480.
- 3-Oxodecanoyl-[acyl-carrier protein] + proton + Nicotinamide adenine dinucleotide phosphate - reduced <=> (R)-3-Hydroxydecanoyl-[acyl-carrier protein] + Nicotinamide adenine dinucleotide phosphate in the cytosol. 3-oxoacyl-[acyl-carrier-protein] reductase (n-C10:0) (EC 1.1.1.100), encoded by ERR1204042.contigs.RAST.CDS.1871 or ERR1204042.contigs.RAST.CDS.2814 or ERR1204042.contigs.RAST.CDS.476.
- 10-methyl-undecanoyl-ACP + proton + Malonyl-[acyl-carrier protein] => 12-methyl-3-oxo-tridecanoyl-ACP + acyl carrier protein + Carbon dioxide in the cytosol. 10-methyl-undecanoyl-ACPmalonyl-[acyl-carrier-protein] C-acyltransferase (decarboxylating) (EC 2.3.1.41), encoded by ERR1204042.contigs.RAST.CDS.480 and ERR1204042.contigs.RAST.CDS.474.
- 12-methyl-3-oxo-tridecanoyl-ACP + proton + Nicotinamide adenine dinucleotide phosphate - reduced <=> 12-methyl-3-hydroxy-tridecanoyl-ACP + Nicotinamide adenine dinucleotide phosphate in the cytosol. 12-methyl-3-oxo-tridecanoyl-ACPNADP+ oxidoreductase (EC 1.1.1.100), encoded by ERR1204042.contigs.RAST.CDS.476 or ERR1204042.contigs.RAST.CDS.1871 or ERR1204042.contigs.RAST.CDS.2814.
- Decanoyl-ACP (n-C10:0ACP) + proton + Malonyl-[acyl-carrier protein] => 3-Oxododecanoyl-[acyl-carrier protein] + acyl carrier protein + Carbon dioxide in the cytosol. 3-oxoacyl-[acyl-carrier-protein] synthase (n-C12:0) (EC 2.3.1.41), encoded by ERR1204042.contigs.RAST.CDS.480 and ERR1204042.contigs.RAST.CDS.474.
- 3-Oxododecanoyl-[acyl-carrier protein] + proton + Nicotinamide adenine dinucleotide phosphate - reduced <=> (R)-3-Hydroxydodecanoyl-[acyl-carrier protein] + Nicotinamide adenine dinucleotide phosphate in the cytosol. 3-oxoacyl-[acyl-carrier-protein] reductase (n-C12:0) (EC 1.1.1.100), encoded by ERR1204042.contigs.RAST.CDS.2814 or ERR1204042.contigs.RAST.CDS.1871 or ERR1204042.contigs.RAST.CDS.476.
- 12-methyl-tridecanoyl-ACP + proton + Malonyl-[acyl-carrier protein] => 14-methyl-3-oxo-pentadecanoyl-ACP + acyl carrier protein + Carbon dioxide in the cytosol. 12-methyl-tridecanoyl-ACPmalonyl-[acyl-carrier-protein] C-acyltransferase (decarboxylating) (EC 2.3.1.41), encoded by ERR1204042.contigs.RAST.CDS.480 and ERR1204042.contigs.RAST.CDS.474.
- 14-methyl-3-oxo-pentadecanoyl-ACP + proton + Nicotinamide adenine dinucleotide phosphate - reduced <=> 14-methyl-3-hydroxy-pentadecanoyl-ACP + Nicotinamide adenine dinucleotide phosphate in the cytosol. 14-methyl-3-oxo-pentadecanoyl-ACPNADP+ oxidoreductase (EC 1.1.1.100), encoded by ERR1204042.contigs.RAST.CDS.476 or ERR1204042.contigs.RAST.CDS.1871 or ERR1204042.contigs.RAST.CDS.2814.
- Dodecanoyl-ACP (n-C12:0ACP) + proton + Malonyl-[acyl-carrier protein] => 3-Oxotetradecanoyl-[acyl-carrier protein] + acyl carrier protein + Carbon dioxide in the cytosol. 3-oxoacyl-[acyl-carrier-protein] synthase (n-C14:0) (EC 2.3.1.41), encoded by ERR1204042.contigs.RAST.CDS.474 and ERR1204042.contigs.RAST.CDS.480.
- 3-Oxotetradecanoyl-[acyl-carrier protein] + proton + Nicotinamide adenine dinucleotide phosphate - reduced <=> (R)-3-Hydroxytetradecanoyl-[acyl-carrier protein] + Nicotinamide adenine dinucleotide phosphate in the cytosol. 3-oxoacyl-[acyl-carrier-protein] reductase (n-C14:0) (EC 1.1.1.100), encoded by ERR1204042.contigs.RAST.CDS.476 or ERR1204042.contigs.RAST.CDS.1871 or ERR1204042.contigs.RAST.CDS.2814.
- proton + Malonyl-[acyl-carrier protein] + Myristoyl-ACP (n-C14:0ACP) => 3-Oxohexadecanoyl-[acyl-carrier protein] + acyl carrier protein + Carbon dioxide in the cytosol. 3-oxoacyl-[acyl-carrier-protein] synthase (n-C16:0) (EC 2.3.1.41), encoded by ERR1204042.contigs.RAST.CDS.474 and ERR1204042.contigs.RAST.CDS.480.
- 3-Oxohexadecanoyl-[acyl-carrier protein] + proton + Nicotinamide adenine dinucleotide phosphate - reduced <=> R-3-hydroxypalmitoyl-[acyl-carrier protein] + Nicotinamide adenine dinucleotide phosphate in the cytosol. 3-oxoacyl-[acyl-carrier-protein] reductase (n-C16:0) (EC 1.1.1.100), encoded by ERR1204042.contigs.RAST.CDS.476 or ERR1204042.contigs.RAST.CDS.2814 or ERR1204042.contigs.RAST.CDS.1871.
- proton + Malonyl-[acyl-carrier protein] + Palmitoyl-ACP (n-C16:0ACP) => 3-Oxooctadecanoyl-[acyl-carrier protein] + acyl carrier protein + Carbon dioxide in the cytosol. 3-oxoacyl-[acyl-carrier-protein] synthase (n-C18:0) (EC 2.3.1.41), encoded by ERR1204042.contigs.RAST.CDS.480 and ERR1204042.contigs.RAST.CDS.474.
- 3-Oxooctadecanoyl-[acyl-carrier protein] + proton + Nicotinamide adenine dinucleotide phosphate - reduced <=> (R)-3-Hydroxyoctadecanoyl-[acyl-carrier protein] + Nicotinamide adenine dinucleotide phosphate in the cytosol. 3-oxoacyl-[acyl-carrier-protein] reductase (n-C18:0) (EC 1.1.1.100), encoded by ERR1204042.contigs.RAST.CDS.1871 or ERR1204042.contigs.RAST.CDS.2814 or ERR1204042.contigs.RAST.CDS.476.
- 2-methylpropionyl-ACP,isobutyryl-ACP + proton + Malonyl-[acyl-carrier protein] => 4-methyl-3-oxo-pentanoyl-ACP + acyl carrier protein + Carbon dioxide in the cytosol. 2-methylpropionyl-ACPmalonyl-[acyl-carrier-protein] C-acyltransferase (decarboxylating) (EC 2.3.1.41), encoded by ERR1204042.contigs.RAST.CDS.480 and ERR1204042.contigs.RAST.CDS.474.
- 4-methyl-3-oxo-pentanoyl-ACP + proton + Nicotinamide adenine dinucleotide phosphate - reduced <=> 4-methyl-3-hydroxy-pentanoyl-ACP + Nicotinamide adenine dinucleotide phosphate in the cytosol. 4-methyl-3-oxo-pentanoyl-ACPNADP+ oxidoreductase (EC 1.1.1.100), encoded by ERR1204042.contigs.RAST.CDS.476 or ERR1204042.contigs.RAST.CDS.1871 or ERR1204042.contigs.RAST.CDS.2814.
- 3-methylbutanoyl-ACP,isovaleryl-ACP + proton + Malonyl-[acyl-carrier protein] => 5-methyl-3-oxo-hexanoyl-ACP + acyl carrier protein + Carbon dioxide in the cytosol. 3-methylbutanoyl-ACPmalonyl-[acyl-carrier-protein] C-acyltransferase (decarboxylating) (EC 2.3.1.41), encoded by ERR1204042.contigs.RAST.CDS.474 and ERR1204042.contigs.RAST.CDS.480.
- 5-methyl-3-oxo-hexanoyl-ACP + proton + Nicotinamide adenine dinucleotide phosphate - reduced <=> 5-methyl-3-hydroxy-hexanoyl-ACP + Nicotinamide adenine dinucleotide phosphate in the cytosol. 5-methyl-3-oxo-hexanoyl-ACPNADP+ oxidoreductase (EC 1.1.1.100), encoded by ERR1204042.contigs.RAST.CDS.476 or ERR1204042.contigs.RAST.CDS.2814 or ERR1204042.contigs.RAST.CDS.1871.
- 5-methyl-3-hydroxy-hexanoyl-ACP => 5-methyl-trans-hex-2-enoyl-ACP + Water in the cytosol. 5-methyl-3-hydroxy-hexanoyl-ACP hydro-lyase (EC 4.2.1.59), no gene assigned.
- 5-methyl-trans-hex-2-enoyl-ACP + proton + Nicotinamide adenine dinucleotide - reduced => 5-methyl-hexanoyl-ACP + Nicotinamide adenine dinucleotide in the cytosol. 5-methyl-trans-hex-2-enoyl-ACPNAD+ oxidoreductase (A-specific) (EC 1.3.1.9), no gene assigned.
- 5-methyl-hexanoyl-ACP + proton + Malonyl-[acyl-carrier protein] => 7-methyl-3-oxo-octanoyl-ACP + acyl carrier protein + Carbon dioxide in the cytosol. 5-methyl-hexanoyl-ACPmalonyl-[acyl-carrier-protein] C-acyltransferase (decarboxylating) (EC 2.3.1.41), encoded by ERR1204042.contigs.RAST.CDS.480 and ERR1204042.contigs.RAST.CDS.474.
- 7-methyl-3-oxo-octanoyl-ACP + proton + Nicotinamide adenine dinucleotide phosphate - reduced <=> 7-methyl-3-hydroxy-octanoyl-ACP + Nicotinamide adenine dinucleotide phosphate in the cytosol. 7-methyl-3-oxo-octanoyl-ACPNADP+ oxidoreductase (EC 1.1.1.100), encoded by ERR1204042.contigs.RAST.CDS.1871 or ERR1204042.contigs.RAST.CDS.2814 or ERR1204042.contigs.RAST.CDS.476.
- 7-methyl-3-hydroxy-octanoyl-ACP => 7-methyl-trans-oct-2-enoyl-ACP + Water in the cytosol. 7-methyl-3-hydroxy-octanoyl-ACP hydro-lyase (EC 4.2.1.59), no gene assigned.
- 7-methyl-trans-oct-2-enoyl-ACP + proton + Nicotinamide adenine dinucleotide - reduced => 7-methyl-octanoyl-ACP + Nicotinamide adenine dinucleotide in the cytosol. 7-methyl-trans-oct-2-enoyl-ACPNAD+ oxidoreductase (A-specific) (EC 1.3.1.9), no gene assigned.
- 7-methyl-octanoyl-ACP + proton + Malonyl-[acyl-carrier protein] => 9-methyl-3-oxo-decanoyl-ACP + acyl carrier protein + Carbon dioxide in the cytosol. 7-methyl-octanoyl-ACPmalonyl-[acyl-carrier-protein] C-acyltransferase (decarboxylating) (EC 2.3.1.41), encoded by ERR1204042.contigs.RAST.CDS.474 and ERR1204042.contigs.RAST.CDS.480.
- 9-methyl-3-oxo-decanoyl-ACP + proton + Nicotinamide adenine dinucleotide phosphate - reduced <=> 9-methyl-3-hydroxy-decanoyl-ACP + Nicotinamide adenine dinucleotide phosphate in the cytosol. 9-methyl-3-oxo-decanoyl-ACPNADP+ oxidoreductase (EC 1.1.1.100), encoded by ERR1204042.contigs.RAST.CDS.476 or ERR1204042.contigs.RAST.CDS.1871 or ERR1204042.contigs.RAST.CDS.2814.
- 9-methyl-3-hydroxy-decanoyl-ACP => 9-methyl-trans-dec-2-enoyl-ACP + Water in the cytosol. 9-methyl-3-hydroxy-decanoyl-ACP hydro-lyase (EC 4.2.1.59), no gene assigned.
- 9-methyl-trans-dec-2-enoyl-ACP + proton + Nicotinamide adenine dinucleotide - reduced => 9-methyl-decanoyl-ACP + Nicotinamide adenine dinucleotide in the cytosol. 9-methyl-trans-dec-2-enoyl-ACPNAD+ oxidoreductase (A-specific) (EC 1.3.1.9), no gene assigned.
- 9-methyl-decanoyl-ACP + proton + Malonyl-[acyl-carrier protein] => 11-methyl-3-oxo-dodecanoyl-ACP + acyl carrier protein + Carbon dioxide in the cytosol. 9-methyl-decanoyl-ACPmalonyl-[acyl-carrier-protein] C-acyltransferase (decarboxylating) (EC 2.3.1.41), encoded by ERR1204042.contigs.RAST.CDS.474 and ERR1204042.contigs.RAST.CDS.480.
- 11-methyl-3-oxo-dodecanoyl-ACP + proton + Nicotinamide adenine dinucleotide phosphate - reduced <=> 11-methyl-3-hydroxy-dodecanoyl-ACP + Nicotinamide adenine dinucleotide phosphate in the cytosol. 11-methyl-3-oxo-dodecanoyl-ACPNADP+ oxidoreductase (EC 1.1.1.100), encoded by ERR1204042.contigs.RAST.CDS.476 or ERR1204042.contigs.RAST.CDS.2814 or ERR1204042.contigs.RAST.CDS.1871.
- 11-methyl-3-hydroxy-dodecanoyl-ACP => 11-methyl-trans-dodec-2-enoyl-ACP + Water in the cytosol. 11-methyl-3-hydroxy-dodecanoyl-ACP hydro-lyase (EC 4.2.1.59), no gene assigned.
- 11-methyl-trans-dodec-2-enoyl-ACP + proton + Nicotinamide adenine dinucleotide - reduced => 11-methyl-dodecanoyl-ACP + Nicotinamide adenine dinucleotide in the cytosol. 11-methyl-trans-dodec-2-enoyl-ACPNAD+ oxidoreductase (A-specific) (EC 1.3.1.9), no gene assigned.
- 11-methyl-dodecanoyl-ACP + proton + Malonyl-[acyl-carrier protein] => 13-methyl-3-oxo-tetra-decanoyl-ACP + acyl carrier protein + Carbon dioxide in the cytosol. 11-methyl-dodecanoyl-ACPmalonyl-[acyl-carrier-protein] C-acyltransferase (decarboxylating) (EC 2.3.1.41), encoded by ERR1204042.contigs.RAST.CDS.480 and ERR1204042.contigs.RAST.CDS.474.
- 13-methyl-3-oxo-tetra-decanoyl-ACP + proton + Nicotinamide adenine dinucleotide phosphate - reduced <=> 13-methyl-3-hydroxy-tetra-decanoyl-ACP + Nicotinamide adenine dinucleotide phosphate in the cytosol. 13-methyl-3-oxo-tetra-decanoyl-ACPNADP+ oxidoreductase (EC 1.1.1.100), encoded by ERR1204042.contigs.RAST.CDS.1871 or ERR1204042.contigs.RAST.CDS.2814 or ERR1204042.contigs.RAST.CDS.476.
- 13-methyl-3-hydroxy-tetra-decanoyl-ACP => 13-methyl-trans-tetra-dec-2-enoyl-ACP + Water in the cytosol. 13-methyl-3-hydroxy-tetra-decanoyl-ACP hydro-lyase (EC 4.2.1.59), no gene assigned.
- 13-methyl-trans-tetra-dec-2-enoyl-ACP + proton + Nicotinamide adenine dinucleotide - reduced => 13-methyl-tetra-decanoyl-ACP + Nicotinamide adenine dinucleotide in the cytosol. 13-methyl-trans-tetra-dec-2-enoyl-ACPNAD+ oxidoreductase (A-specific) (EC 1.3.1.9), no gene assigned.
- 13-methyl-tetra-decanoyl-ACP + proton + Malonyl-[acyl-carrier protein] => 15-methyl-3-oxo-hexa-decanoyl-ACP + acyl carrier protein + Carbon dioxide in the cytosol. 13-methyl-tetra-decanoyl-ACPmalonyl-[acyl-carrier-protein] C-acyltransferase (decarboxylating) (EC 2.3.1.41), encoded by ERR1204042.contigs.RAST.CDS.480 and ERR1204042.contigs.RAST.CDS.474.
- 15-methyl-3-oxo-hexa-decanoyl-ACP + proton + Nicotinamide adenine dinucleotide phosphate - reduced <=> 15-methyl-3-hydroxy-hexa-decanoyl-ACP + Nicotinamide adenine dinucleotide phosphate in the cytosol. 15-methyl-3-oxo-hexa-decanoyl-ACPNADP+ oxidoreductase (EC 1.1.1.100), encoded by ERR1204042.contigs.RAST.CDS.1871 or ERR1204042.contigs.RAST.CDS.2814 or ERR1204042.contigs.RAST.CDS.476.
- 15-methyl-3-hydroxy-hexa-decanoyl-ACP => 15-methyl-trans-hexa-dec-2-enoyl-ACP + Water in the cytosol. 15-methyl-3-hydroxy-hexa-decanoyl-ACP hydro-lyase (EC 4.2.1.59), no gene assigned.
- 15-methyl-trans-hexa-dec-2-enoyl-ACP + proton + Nicotinamide adenine dinucleotide - reduced => 15-methyl-hexa-decanoyl-ACP + Nicotinamide adenine dinucleotide in the cytosol. 15-methyl-trans-hexa-dec-2-enoyl-ACPNAD+ oxidoreductase (A-specific) (EC 1.3.1.9), no gene assigned.
- 2-methylbutanoyl-ACP,2-methylbutyryl-ACP + proton + Malonyl-[acyl-carrier protein] => 4-methyl-3-oxo-hexanoyl-ACP + acyl carrier protein + Carbon dioxide in the cytosol. 4-methyl-3-oxo-hexanoyl-ACPmalonyl-[acyl-carrier-protein] C-acyltransferase (decarboxylating) (EC 2.3.1.41), encoded by ERR1204042.contigs.RAST.CDS.480 and ERR1204042.contigs.RAST.CDS.474.
- 4-methyl-3-oxo-hexanoyl-ACP + proton + Nicotinamide adenine dinucleotide phosphate - reduced <=> 4-methyl-3-hydroxy-hexanoyl-ACP + Nicotinamide adenine dinucleotide phosphate in the cytosol. 4-methyl-3-oxo-hexanoyl-ACPNADP+ oxidoreductase (EC 1.1.1.100), encoded by ERR1204042.contigs.RAST.CDS.476 or ERR1204042.contigs.RAST.CDS.1871 or ERR1204042.contigs.RAST.CDS.2814.
- 4-methyl-3-hydroxy-hexanoyl-ACP => 4-methyl-trans-hex-2-enoyl-ACP + Water in the cytosol. 4-methyl-3-hydroxy-hexanoyl-ACP hydro-lyase (EC 4.2.1.59), no gene assigned.
- 4-methyl-trans-hex-2-enoyl-ACP + proton + Nicotinamide adenine dinucleotide - reduced => 4-methyl-hexanoyl-ACP + Nicotinamide adenine dinucleotide in the cytosol. 4-methyl-trans-hex-2-enoyl-ACPNAD+ oxidoreductase (A-specific) (EC 1.3.1.9), no gene assigned.
- 4-methyl-hexanoyl-ACP + proton + Malonyl-[acyl-carrier protein] => 6-methyl-3-oxo-octanoyl-ACP + acyl carrier protein + Carbon dioxide in the cytosol. 4-methyl-hexanoyl-ACPmalonyl-[acyl-carrier-protein] C-acyltransferase (decarboxylating) (EC 2.3.1.41), encoded by ERR1204042.contigs.RAST.CDS.480 and ERR1204042.contigs.RAST.CDS.474.
- 6-methyl-3-oxo-octanoyl-ACP + proton + Nicotinamide adenine dinucleotide phosphate - reduced <=> 6-methyl-3-hydroxy-octanoyl-ACP + Nicotinamide adenine dinucleotide phosphate in the cytosol. 6-methyl-3-oxo-octanoyl-ACPNADP+ oxidoreductase (EC 1.1.1.100), encoded by ERR1204042.contigs.RAST.CDS.1871 or ERR1204042.contigs.RAST.CDS.2814 or ERR1204042.contigs.RAST.CDS.476.
- 6-methyl-3-hydroxy-octanoyl-ACP => 6-methyl-trans-oct-2-enoyl-ACP + Water in the cytosol. 6-methyl-3-hydroxy-octanoyl-ACP hydro-lyase (EC 4.2.1.59), no gene assigned.
- 6-methyl-trans-oct-2-enoyl-ACP + proton + Nicotinamide adenine dinucleotide - reduced => 6-methyl-octanoyl-ACP + Nicotinamide adenine dinucleotide in the cytosol. 6-methyl-trans-oct-2-enoyl-ACPNAD+ oxidoreductase (A-specific) (EC 1.3.1.9), no gene assigned.
- 6-methyl-octanoyl-ACP + proton + Malonyl-[acyl-carrier protein] => 8-methyl-3-oxo-decanoyl-ACP + acyl carrier protein + Carbon dioxide in the cytosol. 6-methyl-octanoyl-ACPmalonyl-[acyl-carrier-protein] C-acyltransferase (decarboxylating) (EC 2.3.1.41), encoded by ERR1204042.contigs.RAST.CDS.474 and ERR1204042.contigs.RAST.CDS.480.
- 8-methyl-3-oxo-decanoyl-ACP + proton + Nicotinamide adenine dinucleotide phosphate - reduced <=> 8-methyl-3-hydroxy-decanoyl-ACP + Nicotinamide adenine dinucleotide phosphate in the cytosol. 8-methyl-3-oxo-decanoyl-ACPNADP+ oxidoreductase (EC 1.1.1.100), encoded by ERR1204042.contigs.RAST.CDS.2814 or ERR1204042.contigs.RAST.CDS.1871 or ERR1204042.contigs.RAST.CDS.476.
- 8-methyl-3-hydroxy-decanoyl-ACP => 8-methyl-trans-dec-2-enoyl-ACP + Water in the cytosol. 8-methyl-3-hydroxy-decanoyl-ACP hydro-lyase (EC 4.2.1.59), no gene assigned.
- 8-methyl-trans-dec-2-enoyl-ACP + proton + Nicotinamide adenine dinucleotide phosphate - reduced => 8-methyl-decanoyl-ACP + Nicotinamide adenine dinucleotide phosphate in the cytosol. 8mtdec2eACP[c][e]:nad[c]P+ oxidoreductase (A-specific) (EC 1.3.1.10), no gene assigned.
- 8-methyl-decanoyl-ACP + proton + Malonyl-[acyl-carrier protein] => 10-methyl-3-oxo-dodecanoyl-ACP + acyl carrier protein + Carbon dioxide in the cytosol. 8-methyl-decanoyl-ACPmalonyl-[acyl-carrier-protein] C-acyltransferase (decarboxylating) (EC 2.3.1.41), encoded by ERR1204042.contigs.RAST.CDS.480 and ERR1204042.contigs.RAST.CDS.474.
- 10-methyl-3-oxo-dodecanoyl-ACP + proton + Nicotinamide adenine dinucleotide phosphate - reduced <=> 10-methyl-3-hydroxy-dodecanoyl-ACP + Nicotinamide adenine dinucleotide phosphate in the cytosol. 10-methyl-3-oxo-dodecanoyl-ACPNADP+ oxidoreductase (EC 1.1.1.100), encoded by ERR1204042.contigs.RAST.CDS.1871 or ERR1204042.contigs.RAST.CDS.2814 or ERR1204042.contigs.RAST.CDS.476.
- 10-methyl-3-hydroxy-dodecanoyl-ACP => 10-methyl-trans-dodec-2-enoyl-ACP + Water in the cytosol. 10-methyl-3-hydroxy-dodecanoyl-ACP hydro-lyase (EC 4.2.1.59), no gene assigned.
- 10-methyl-trans-dodec-2-enoyl-ACP + proton + Nicotinamide adenine dinucleotide - reduced => 10-methyl-dodecanoyl-ACP + Nicotinamide adenine dinucleotide in the cytosol. 10-methyl-trans-dodec-2-enoyl-ACPNAD+ oxidoreductase (A-specific) (EC 1.3.1.9), no gene assigned.
- 10-methyl-dodecanoyl-ACP + proton + Malonyl-[acyl-carrier protein] => 12-methyl-3-oxo-tetra-decanoyl-ACP + acyl carrier protein + Carbon dioxide in the cytosol. 10-methyl-dodecanoyl-ACPmalonyl-[acyl-carrier-protein] C-acyltransferase (decarboxylating) (EC 2.3.1.41), encoded by ERR1204042.contigs.RAST.CDS.480 and ERR1204042.contigs.RAST.CDS.474.
- 12-methyl-3-oxo-tetra-decanoyl-ACP + proton + Nicotinamide adenine dinucleotide phosphate - reduced <=> 12-methyl-3-hydroxy-tetra-decanoyl-ACP + Nicotinamide adenine dinucleotide phosphate in the cytosol. 12-methyl-3-oxo-tetra-decanoyl-ACPNADP+ oxidoreductase (EC 1.1.1.100), encoded by ERR1204042.contigs.RAST.CDS.476 or ERR1204042.contigs.RAST.CDS.2814 or ERR1204042.contigs.RAST.CDS.1871.
- 12-methyl-3-hydroxy-tetra-decanoyl-ACP => 12-methyl-trans-tetra-dec-2-enoyl-ACP + Water in the cytosol. 12-methyl-3-hydroxy-tetra-decanoyl-ACP hydro-lyase (EC 4.2.1.59), no gene assigned.
- 12-methyl-trans-tetra-dec-2-enoyl-ACP + proton + Nicotinamide adenine dinucleotide - reduced => 12-methyl-tetra-decanoyl-ACP + Nicotinamide adenine dinucleotide in the cytosol. 12-methyl-trans-tetra-dec-2-enoyl-ACPNAD+ oxidoreductase (A-specific) (EC 1.3.1.9), no gene assigned.
- 12-methyl-tetra-decanoyl-ACP + proton + Malonyl-[acyl-carrier protein] => 14-methyl-3-oxo-hexa-decanoyl-ACP + acyl carrier protein + Carbon dioxide in the cytosol. 12-methyl-tetra-decanoyl-ACPmalonyl-[acyl-carrier-protein] C-acyltransferase (decarboxylating) (EC 2.3.1.41), encoded by ERR1204042.contigs.RAST.CDS.480 and ERR1204042.contigs.RAST.CDS.474.
- 14-methyl-3-oxo-hexa-decanoyl-ACP + proton + Nicotinamide adenine dinucleotide phosphate - reduced <=> 14-methyl-3-hydroxy-hexa-decanoyl-ACP + Nicotinamide adenine dinucleotide phosphate in the cytosol. 14-methyl-3-oxo-hexa-decanoyl-ACPNADP+ oxidoreductase (EC 1.1.1.100), encoded by ERR1204042.contigs.RAST.CDS.2814 or ERR1204042.contigs.RAST.CDS.1871 or ERR1204042.contigs.RAST.CDS.476.
- 14-methyl-3-hydroxy-hexa-decanoyl-ACP => 14-methyl-trans-hexa-dec-2-enoyl-ACP + Water in the cytosol. 14-methyl-3-hydroxy-hexa-decanoyl-ACP hydro-lyase (EC 4.2.1.59), no gene assigned.
- 14-methyl-trans-hexa-dec-2-enoyl-ACP + proton + Nicotinamide adenine dinucleotide - reduced => 14-methyl-hexa-decanoyl-ACP + Nicotinamide adenine dinucleotide in the cytosol. 14-methyl-trans-hexa-dec-2-enoyl-ACPNAD+ oxidoreductase (A-specific) (EC 1.3.1.9), no gene assigned.
- 4-methyl-pentanoyl-ACP + proton + Malonyl-[acyl-carrier protein] => 6-methyl-3-oxo-heptanoyl-ACP + acyl carrier protein + Carbon dioxide in the cytosol. 4-methyl-pentanoyl-ACPmalonyl-[acyl-carrier-protein] C-acyltransferase (decarboxylating) (EC 2.3.1.41), encoded by ERR1204042.contigs.RAST.CDS.480 and ERR1204042.contigs.RAST.CDS.474.
- 6-methyl-3-oxo-heptanoyl-ACP + proton + Nicotinamide adenine dinucleotide phosphate - reduced <=> 6-methyl-3-hydroxy-heptanoyl-ACP + Nicotinamide adenine dinucleotide phosphate in the cytosol. 6-methyl-3-oxo-heptanoyl-ACPNADP+ oxidoreductase (EC 1.1.1.100), encoded by ERR1204042.contigs.RAST.CDS.1871 or ERR1204042.contigs.RAST.CDS.2814 or ERR1204042.contigs.RAST.CDS.476.
- Butyryl-ACP (n-C4:0ACP) + proton + Malonyl-[acyl-carrier protein] => 3-Oxohexanoyl-[acyl-carrier protein] + acyl carrier protein + Carbon dioxide in the cytosol. 3-oxoacyl-[acyl-carrier-protein] synthase (n-C6:0) (EC 2.3.1.41), encoded by ERR1204042.contigs.RAST.CDS.474 and ERR1204042.contigs.RAST.CDS.480.
- 3-Oxohexanoyl-[acyl-carrier protein] + proton + Nicotinamide adenine dinucleotide phosphate - reduced <=> (R)-3-Hydroxyhexanoyl-[acyl-carrier protein] + Nicotinamide adenine dinucleotide phosphate in the cytosol. 3-oxoacyl-[acyl-carrier-protein] reductase (n-C6:0) (EC 1.1.1.100), encoded by ERR1204042.contigs.RAST.CDS.2814 or ERR1204042.contigs.RAST.CDS.1871 or ERR1204042.contigs.RAST.CDS.476.
- 6-methyl-heptanoyl-ACP + proton + Malonyl-[acyl-carrier protein] => 8-methyl-3-oxo-nonanoyl-ACP + acyl carrier protein + Carbon dioxide in the cytosol. 6-methyl-heptanoyl-ACPmalonyl-[acyl-carrier-protein] C-acyltransferase (decarboxylating) (EC 2.3.1.41), encoded by ERR1204042.contigs.RAST.CDS.474 and ERR1204042.contigs.RAST.CDS.480.
- 8-methyl-3-oxo-nonanoyl-ACP + proton + Nicotinamide adenine dinucleotide phosphate - reduced <=> 8-methyl-3-hydroxy-nonanoyl-ACP + Nicotinamide adenine dinucleotide phosphate in the cytosol. 8-methyl-3-oxo-nonanoyl-ACPNADP+ oxidoreductase (EC 1.1.1.100), encoded by ERR1204042.contigs.RAST.CDS.476 or ERR1204042.contigs.RAST.CDS.2814 or ERR1204042.contigs.RAST.CDS.1871.
- proton + Hexanoyl-ACP (n-C6:0ACP) + Malonyl-[acyl-carrier protein] => 3-Oxooctanoyl-[acyl-carrier protein] + acyl carrier protein + Carbon dioxide in the cytosol. 3-oxoacyl-[acyl-carrier-protein] synthase (n-C8:0) (EC 2.3.1.41), encoded by ERR1204042.contigs.RAST.CDS.480 and ERR1204042.contigs.RAST.CDS.474.
- 3-Oxooctanoyl-[acyl-carrier protein] + proton + Nicotinamide adenine dinucleotide phosphate - reduced <=> (R)-3-Hydroxyoctanoyl-[acyl-carrier protein] + Nicotinamide adenine dinucleotide phosphate in the cytosol. 3-oxoacyl-[acyl-carrier-protein] reductase (n-C8:0) (EC 1.1.1.100), encoded by ERR1204042.contigs.RAST.CDS.476 or ERR1204042.contigs.RAST.CDS.2814 or ERR1204042.contigs.RAST.CDS.1871.
- 8-methyl-nonanoyl-ACP + proton + Malonyl-[acyl-carrier protein] => 10-methyl-3-oxo-undecanoyl-ACP + acyl carrier protein + Carbon dioxide in the cytosol. 8-methyl-nonanoyl-ACPmalonyl-[acyl-carrier-protein] C-acyltransferase (decarboxylating) (EC 2.3.1.41), encoded by ERR1204042.contigs.RAST.CDS.474 and ERR1204042.contigs.RAST.CDS.480.
- 10-methyl-3-oxo-undecanoyl-ACP + proton + Nicotinamide adenine dinucleotide phosphate - reduced <=> 10-methyl-3-hydroxy-undecanoyl-ACP + Nicotinamide adenine dinucleotide phosphate in the cytosol. 10-methyl-3-oxo-undecanoyl-ACPNADP+ oxidoreductase (EC 1.1.1.100), encoded by ERR1204042.contigs.RAST.CDS.476 or ERR1204042.contigs.RAST.CDS.1871 or ERR1204042.contigs.RAST.CDS.2814.
- (R)-3-hydroxybutanoyl-CoA(4-) <=> crotonoyl-CoA(4-) + Water in the cytosol. 3-hydroxyacyl-CoA ((R)-3-hydroxybutanoyl-CoA) (EC 4.2.1.55), encoded by ERR1204042.contigs.RAST.CDS.1958.
- (S)-3-hydroxybutanoyl-CoA(4-) <=> crotonoyl-CoA(4-) + Water in the cytosol. 3-hydroxyacyl-CoA dehydratase (3-hydroxybutanoyl-CoA) (EC 4.2.1.17), no gene assigned.
- Acetoacetyl-CoA + proton + Nicotinamide adenine dinucleotide - reduced <=> (S)-3-hydroxybutanoyl-CoA(4-) + Nicotinamide adenine dinucleotide in the cytosol. 3-hydroxyacyl-CoA dehydrogenase (acetoacetyl-CoA) (EC 1.1.1.35), encoded by ERR1204042.contigs.RAST.CDS.1957 and unknown gene.
- 3-Oxohexanoyl-CoA + proton + Nicotinamide adenine dinucleotide - reduced <=> (S)-3-Hydroxyhexanoyl-CoA + Nicotinamide adenine dinucleotide in the cytosol. 3-hydroxyacyl-CoA dehydrogenase (3-oxohexanoyl-CoA) (EC 1.1.1.35), encoded by ERR1204042.contigs.RAST.CDS.1957 and unknown gene.
- 3-Oxooctanoyl-CoA + proton + Nicotinamide adenine dinucleotide - reduced <=> (S)-3-Hydroxyoctanoyl-CoA + Nicotinamide adenine dinucleotide in the cytosol. 3-hydroxyacyl-CoA dehydrogenase (3-oxooctanoyl-CoA) (EC 1.1.1.35), encoded by ERR1204042.contigs.RAST.CDS.1957 and unknown gene.
- 3-Oxodecanoyl-CoA + proton + Nicotinamide adenine dinucleotide - reduced <=> (S)-3-Hydroxydecanoyl-CoA + Nicotinamide adenine dinucleotide in the cytosol. 3-hydroxyacyl-CoA dehydrogenase (3-oxodecanoyl-CoA) (EC 1.1.1.35), encoded by ERR1204042.contigs.RAST.CDS.1957 and unknown gene.
- 3-Oxododecanoyl-CoA + proton + Nicotinamide adenine dinucleotide - reduced <=> (S)-3-Hydroxydodecanoyl-CoA + Nicotinamide adenine dinucleotide in the cytosol. 3-hydroxyacyl-CoA dehydrogenase (3-oxododecanoyl-CoA) (EC 1.1.1.35), encoded by ERR1204042.contigs.RAST.CDS.1957 and unknown gene.
- 3-Oxotetradecanoyl-CoA + proton + Nicotinamide adenine dinucleotide - reduced <=> (S)-3-Hydroxytetradecanoyl-CoA + Nicotinamide adenine dinucleotide in the cytosol. 3-hydroxyacyl-CoA dehydrogenase (3-oxotetradecanoyl-CoA) (EC 1.1.1.35), encoded by unknown gene and ERR1204042.contigs.RAST.CDS.1957.
- 3-oxopalmitoyl-CoA(4-) + proton + Nicotinamide adenine dinucleotide - reduced <=> (S)-3-Hydroxyhexadecanoyl-CoA + Nicotinamide adenine dinucleotide in the cytosol. 3-hydroxyacyl-CoA dehydrogenase (3-oxohexadecanoyl-CoA) (EC 1.1.1.35), encoded by unknown gene and ERR1204042.contigs.RAST.CDS.1957.
- (2S,3S)-3-hydroxy-2-methylbutanoyl-CoA(4-) + Nicotinamide adenine dinucleotide <=> 2-methylacetoacetyl-CoA(4-) + proton + Nicotinamide adenine dinucleotide - reduced in the cytosol. 3-hydroxyacyl-CoA dehydrogenase (2-Methylacetoacetyl-CoA) (EC 1.1.1.35), encoded by unknown gene and ERR1204042.contigs.RAST.CDS.1957.
- (3S)-3-Hydroxyadipyl-CoA + Nicotinamide adenine dinucleotide => proton + Nicotinamide adenine dinucleotide - reduced + 3-Oxoadipyl-CoA in the cytosol. 3-hydroxyadipyl-CoA dehydrogenase (NADH) (EC 1.1.1.35), encoded by ERR1204042.contigs.RAST.CDS.1957 and unknown gene.
- Acetyl-ACP + proton + Malonyl-[acyl-carrier protein] => acyl carrier protein + Acetoacetyl-ACP + Carbon dioxide in the cytosol. beta-ketoacyl-ACP synthase (EC 2.3.1.41), encoded by ERR1204042.contigs.RAST.CDS.474 and ERR1204042.contigs.RAST.CDS.480.
- Acetoacetyl-ACP + proton + Nicotinamide adenine dinucleotide phosphate - reduced <=> (3R)-3-Hydroxyacyl-[acyl-carrier protein] + Nicotinamide adenine dinucleotide phosphate in the cytosol. 3-oxoacyl-[acyl-carrier-protein] reductase (n-C4:0) (EC 1.1.1.100), encoded by ERR1204042.contigs.RAST.CDS.2814 or ERR1204042.contigs.RAST.CDS.1871 or ERR1204042.contigs.RAST.CDS.476.
- Acetoacetyl-ACP + 23 proton + 7 Malonyl-[acyl-carrier protein] + 16 Nicotinamide adenine dinucleotide phosphate - reduced => 7 acyl carrier protein + 7 Carbon dioxide + 8 Water + 16 Nicotinamide adenine dinucleotide phosphate + Octadecanoyl-ACP (n-C18:0ACP) in the cytosol. Fatty acid biosynthesis (n-C18:0), no gene assigned.